One subsystem of Gut microbiome atlas model msp_0029, a genome-scale metabolic model of [Eubacterium] eligens (metagenomic species pangenome msp_0029): 3 reactions.
The model file names no subsystems; reactions are grouped by the subsystem or pathway that their identifiers have in BiGG, VMH, KEGG or MetaCyc, so a group may be only a fragment of its pathway.

- L-Alanine ⇌ D-Alanine in the cytosol. L-Alanine racemase (EC 5.1.1.1), no gene assigned.
- ATP + 2 D-Alanine → ADP + Phosphate + H+ + Ala-Ala in the cytosol. D-AlanineD-Alanine ligase (ADP-forming) (EC 6.3.2.4), no gene assigned.
- ATP + D-Alanine + (Ribitol phosphate)n ⇌ PPi + AMP + O-D-Alanyl-poly(ribitol phosphate) in the cytosol. D-Alanine:poly(ribitol phosphate) ligase (AMP-forming) (EC 6.1.1.13), no gene assigned.

Subsystem: D-Alanine metabolism